Lipids in bacterium MS4
Subsystem of EMBL GEMs bacterium MS4, a genome-scale metabolic model of bacterium MS4. It holds 5 reactions and 2 genes.
The model file names no subsystems; reactions are grouped by the subsystem or pathway that their identifiers have in BiGG, VMH, KEGG or MetaCyc, so a group may be only a fragment of its pathway.

- Acetyl-CoA + Decanoyl CoA <-> 3-Oxododecanoyl-CoA + Coenzyme A in the cytosol. Acetyl CoA C acyltransferase  decanoyl CoA (EC 2.3.1.16), no gene assigned.
- Acetyl-CoA + Dodecanoyl CoA n C120CoA <-> 3-Oxotetradecanoyl-CoA + Coenzyme A in the cytosol. Acetyl CoA C acyltransferase  dodecanoyl CoA, no gene assigned.
- Nicotinamide adenine dinucleotide + Decanoyl CoA <-> Trans-Dec-2-enoyl-CoA + H+ + Nicotinamide adenine dinucleotide - reduced in the cytosol. Acyl CoA dehydrogenase  decanoyl CoA (EC 1.1.1, 1.3.99.3), encoded by WP_038324084.1 or WP_081928203.1.
- Nicotinamide adenine dinucleotide + Dodecanoyl CoA n C120CoA <-> H+ + Nicotinamide adenine dinucleotide - reduced + Trans Dodec 2 enoyl CoA in the cytosol. Acyl CoA dehydrogenase  dodecanoyl CoA, encoded by WP_038324084.1 or WP_081928203.1.
- Nicotinamide adenine dinucleotide + 3-Hydroxy-2-methylpropanoate -> H+ + Nicotinamide adenine dinucleotide - reduced + S Methylmalonate semialdehyde in the cytosol. 3 hydroxyacyl CoA dehydrogenase, no gene assigned.

Genes: WP_038324084.1, WP_081928203.1